Organism: Erigeron canadensis
Source: MapMan bin assignment (PLAZA 5.0)

Genes assigned to this bin (1):
- ECA238G4489

MapMan bin: External stimuli response > symbiont > symbiosis signalling pathway > LysM receptor kinase (NFR5/NFP)
Identifier: 26.10.1.2
Parent bin: External stimuli response > symbiont > symbiosis signalling pathway
